# Bv1_019790_iszi targets

Organism: Beta vulgaris
Source: PlantRegMap
Method: promoter scan with the factor's binding motif, no further support

Genes with the motif in their promoter (1087):
Bv2_026760_czkr, Bv2_045360_ygie, Bv9_218850_egrn, Bv2_032820_aziq, Bv_007560_riio, Bv4_085810_guff, Bv4_089710_gfpt, Bv5_112900_oxcr, Bv9_209910_tzhd, Bv7_167070_hkox, Bv2_035570_jijn, Bv9_217600_ogiw, Bv1_002910_ogzq, Bv5_127021z1791, Bv8_192330_uxda, Bv6_133280_ypya, Bv5_116220_zthr, Bv5_097790_hgmw, Bv2_036030_xhiz, Bv6_135161z1821, Bv5_121350_pjgj, Bv3_065850_wxjn, Bv2_027900_dprt, Bv5_111700_juyc, Bv5_126241z1765,
Bv6_149130_ckyx, Bv4_080490_zeag, Bv1_013461z165, Bv3_065070_ixyi, Bv7_173720_annq, Bv4_086230_okdj, Bv5_126020_tmyq, Bv1_013311z160, Bv4_072140_wcty, Bv9_211950_ggak, Bv3_053960_gwqm, Bv2_024100_nzjj, Bv2_041691z577, Bv2_039720_mzqr, Bv4_072640_xckh, Bv9_222830_cusw, Bv6_144770_ouzi, Bv5_126160_eitk, Bv7_179290_kcrj, Bv4_073080_kuxh, Bv2_023770_pndn, Bv8_185220_npsn, Bv4_094261z1208, Bv_007860_otox, Bv6_134510_ftsu,
Bv3_050330_pscf, Bv1_001290_edfk, Bv5_109080_fdxc, Bv4_082610_eoyt, Bv5_100390_phns, Bv9_221790_dgis, Bv8_199190_fyks, Bv5_102390_jfkf, Bv6_143741z2025, Bv5_111560_tcwd, Bv_004010_xgeu, Bv8_183850_oohj, Bv7_173410_cfin, Bv4_073570_nest, Bv3_061780_rsoa, Bv8_198560_hgot, Bv2_044580_dikw, Bv4_083060_qigc, Bv2_046241z622, Bv6_155351z2210, Bv2_044420_ropz, Bv5_126181z1759, Bv_012440_sroe, Bv9_209540_sjkn, Bv7_175940_zzwg,
Bv5_108240_eqtc, Bv8_183000_wsix, Bv4_071970_eomn, Bv3_056910_oacn, Bv7_175040_odrg, Bv3_051230_eskg, Bv9_209600_asxm, Bv4_078180_xgtz, Bv7_169480_uxot, Bv3_060390_zrhc, Bv7_163960_fsog, Bv_012501z388, Bv6_131960_mqfi, Bv2_038371z490, Bv8_187400_pdwk, Bv1_014520_qtku, Bv8_194460_syor, Bv3_067850_iocc, Bv3_063460_yojc, Bv9_210310_gmnk, Bv_009791z297, Bv9_220320_coip, Bv9_219880_guqg, Bv_001040_ftrj, Bv6_151150_dakj,
Bv5_101600_tesh, Bv3_054890_agnz, Bv8_193360_roco, Bv_015140_pxco, Bv_014740_psea, Bv7_162840_npek, Bv5_116830_crhk, Bv5_112190_xiui, Bv2_028500_mwds, Bv3_061701z792, Bv2_034050_gqeo, Bv1_014820_xsjz, Bv_012560_zsxp, Bv_002050_augj, Bv5_104470_gpsm, Bv5_109470_oeyu, Bv6_139430_qxsn, Bv5_098270_egmo, Bv7_180690_ruzs, Bv8_189860_jukz, Bv_006900_tmiq, Bv6_133780_ykfq, Bv8_199630_onwg, Bv7_168760_gopp, Bv7_159830_tmgs,
Bv7_163370_youy, Bv1_017980_akoz, Bv6_142780_eqgx, Bv9_221670_idaz, Bv9_215450_dtcs, Bv8_192380_nawf, Bv1_018011z243, Bv8_197200_xrpw, Bv7_176880_osta, Bv3_064700_hkmt, Bv9_204860_whom, Bv4_096860_swtw, Bv8_198690_ehns, Bv6_145140_chao, Bv6_138470_juuq, Bv4_089210_oypz, Bv4_089070_qtra, Bv6_155160_xsri, Bv3_061220_hnke, Bv1_013020_utdn, Bv2_041850_qzoe, Bv8_202180_fnce, Bv1_004260_qdje, Bv7_175090_shrq, Bv6_143910_tidr,
Bv1_000740_fkrd, Bv7_170500_erng, Bv1_006470_ucuy, Bv4_086490_ason, Bv2_032990_jeyh, Bv1_020271z251, Bv3_051500_eysh, Bv5_113410_etsu, Bv3_051540_ecuw, Bv4_075350_mmrf, Bv4_072330_hunn, Bv9_224180_fmcp, Bv9_217991z3318, Bv6_129470_ckex, Bv3_055130_kmjt, Bv_004510_feaw, Bv5_113680_nqqz, Bv1_014351z212, Bv2_036720_qqpj, Bv4_076860_asks, Bv7_156680_cnmy, Bv7_174550_ghkf, Bv_008650_oxxg, Bv9_214160_wkuo, Bv8_182020_ktfo,
Bv7_177041z2614, Bv2_039500_rcyt, Bv_008640_qyxu, Bv2_039150_dmqz, Bv4_096810_gsnr, Bv4_090430_mdxe, Bv_002990_omdg, Bv6_133180_zcrh, Bv7_175840_seey, Bv9_205360_tfyf, Bv6_146980_nfrq, Bv1_017340_edms, Bv3_064250_cceg, Bv1_011261z76, Bv5_101360_wyjt, Bv7_161410_zzeq, Bv7_164741z2438, Bv2_028870_gews, Bv4_087740_jpnk, Bv2_029080_eyer, Bv1_021231z273, Bv3_054880_ugrx, Bv1_006530_jagy, Bv9_215030_dccp, Bv_005260_ynpx,
Bv1_021700_oqoh, Bv3_060480_yxxg, Bv9_205051z3046, Bv_009351z285, Bv6_153100_szmq, Bv5_124840_icpz, Bv7_175220_jpyt, Bv8_196770_rdpz, Bv6_136980_zfih, Bv6_135390_gwrr, Bv5_111670_mcps, Bv_018571z968, Bv8_190310_kiig, Bv_019290_dcii, Bv7_161830_exfr, Bv3_070120_qkjq, Bv_038911z6638, Bv1_004630_ttyz, Bv5_106730_wmjn, Bv2_025880_xzyn, Bv_004790_dsst, Bv8_199170_kush, Bv_011220_skzh, Bv3_048920_aijh, Bv2_030640_jdxh,
Bv7_161670_dopo, Bv5_108771z1426, Bv3_069690_chur, Bv1_007330_zaay, Bv2_046070_grcp, Bv7_164100_fmpq, Bv9_204450_anoy, Bv7_178810_exct, Bv6_144490_upqk, Bv1_002250_mgis, Bv9_225980_dxqh, Bv8_183090_jgju, Bv1_004030_mnqa, Bv1_020400_xjen, Bv9_213970_qncm, Bv_001880_tmuz, Bv1_010680_pxju, Bv8_199540_tmgz, Bv8_181260_rhyd, Bv5_111190_gqeg, Bv9_205230_uggx, Bv5_101880_nqws, Bv2_026280_imws, Bv1_003190_nqee, Bv2_044510_uuyn,
Bv7_174310_yzoq, Bv_010770_wmaw, Bv4_084380_yazu, Bv9_223790_wrxz, Bv7_169460_ujyx, Bv5_120430_kngj, Bv9_207130_haha, Bv1_008880_kiqi, Bv1_019960_nucf, Bv5_117890_jsjq, Bv2_041460_zkao, Bv2_033111z368, Bv7_164660_zdti, Bv2_037800_hixu, Bv6_139260_hrzn, Bv4_081670_sqdp, Bv9_217490_wqqe, Bv2_029780_srrs, Bv1_004050_rawf, Bv3_054580_wfcz, Bv6_130970_ofdr, Bv3_068860_jjru, Bv5_106770_npix, Bv4_071070_zrge, Bv1_009880_azzo,
Bv2_039380_qpct, Bv8_193280_tsct, Bv1_001540_xzdn, Bv9_218950_ywia, Bv7_174540_ksge, Bv4_097631z1308, Bv9_203320_dhma, Bv3_048660_ficd, Bv6_145400_ufcg, Bv3_056770_wmxr, Bv5_124710_ixzy, Bv9_222430_awqa, Bv4_082670_dfut, Bv_000910_pyrf, Bv6_149291z2178, Bv1_009730_jmjd, Bv6_151530_rkwy, Bv2_027540_nmrq, Bv3_060980_ypeh, Bv2_037081z427, Bv7_172060_jids, Bv7_165751z2480, Bv3_061520_gzed, Bv6_133870_ymkm, Bv3_066021z814,
Bv2_045841z605, Bv5_116570_zccg, Bv6_136810_rqns, Bv6_155090_qooe, Bv1_021450_pxzj, Bv3_069680_cmum, Bv_004530_tfhx, Bv1_009290_cnou, Bv1_007510_yssc, Bv7_166141z2501, Bv4_096071z1261, Bv6_139970_woit, Bv_011280_rtix, Bv1_005510_iqjh, Bv2_024830_iaet, Bv7_177960_sqfu, Bv4_074220_juow, Bv5_097940_rkrz, Bv4_095830_aore, Bv8_183330_tcon, Bv9_222660_ernx, Bv7_171040_znju, Bv9_221330_dohi, Bv4_081500_angk, Bv6_136621z1831,
Bv6_151720_gwex, Bv1_018720_ckug, Bv1_020310_knkr, Bv9_225801z3373, Bv7_173150_guey, Bv2_034940_fkdk, Bv7_163660_qugz, Bv1_021970_yuak, Bv4_076890_mpor, Bv3_067390_rgaj, Bv7_164890_itqu, Bv8_183530_jksc, Bv6_129890_iqmi, Bv4_083260_odkk, Bv9_224670_aurc, Bv5_102200_owim, Bv5_109701z1449, Bv5_110210_dmgh, Bv6_134990_tuiy, Bv3_069640_mjfi, Bv3_051850_ckhu, Bv2_029230_tpcj, Bv_004780_erug, Bv3_052610_iqcn, Bv1_014481z216,
Bv3_051880_otks, Bv3_069020_ngiy, Bv9_208651z3168, Bv6_147060_shrr, Bv4_071140_aprk, Bv2_025800_xwai, Bv8_184870_ppcx, Bv5_122220_arxs, Bv9_224350_gwah, Bv6_135720_amry, Bv8_199980_gzsz, Bv4_097340_kxzf, Bv2_044780_rzxx, Bv9_221110_kzoy, Bv2_044401z600, Bv_011560_xfpu, Bv3_051440_zeid, Bv1_000250_wqjx, Bv1_018160_zqor, Bv4_085340_gjhr, Bv9_221830_jnfi, Bv6_148810_gqfm, Bv4_081700_cuea, Bv3_058510_ugws, Bv4_073460_axik,
Bv3_059571z759, Bv7_160010_yrsz, Bv8_201720_nrge, Bv2_035210_phpx, Bv1_012640_hnhs, Bv6_143720_httu, Bv5_103130_wrex, Bv5_124790_ktxf, Bv2_038720_yyrh, Bv4_097520_iizp, Bv_002950_rknt, Bv_004321z141, Bv9_206080_taru, Bv6_137410_jqmj, Bv1_013170_arcj, Bv7_166961z2535, Bv6_138541z1854, Bv9_208020_msix, Bv5_104610_tcux, Bv7_165031z2452, Bv2_037470_ridj, Bv9_204820_tjmz, Bv4_075940_rtwd, Bv1_004210_zkak, Bv4_089540_uzph,
Bv_014680_pirk, Bv3_063670_aajn, Bv2_039970_dzwi, Bv1_006060_daft, Bv5_108080_fmnw, Bv_012810_xmrg, Bv7_164720_rare, Bv6_139651z1876, Bv5_109740_tzuk, Bv4_083100_wgru, Bv2_032340_wins, Bv7_167060_xxzd, Bv4_081020_gzfi, Bv7_156930_rjzy, Bv4_097200_wtgf, Bv_006160_edph, Bv5_122501z1668, Bv4_077910_asca, Bv_002690_qmyh, Bv6_142960_umuo, Bv3_070431z925, Bv4_071490_ewph, Bv2_036881z418, Bv6_154310_ccop, Bv8_195250_eeyi,
Bv7_170040_shyp, Bv2_040400_wwnp, Bv6_142900_zfwi, Bv5_110030_qpkf, Bv6_144760_tigz, Bv6_132190_arso, Bv8_189370_jzmm, Bv4_078580_cezp, Bv7_175260_zwzc, Bv5_120930_mqto, Bv7_175270_mhgi, Bv7_167071z2537, Bv1_007970_epto, Bv_000540_hoty, Bv2_033940_gupw, Bv7_173230_chqm, Bv_014741z484, Bv5_121370_pczh, Bv3_048060_nznk, Bv6_148290_nshu, Bv7_169700_ytqs, Bv3_058390_kpaa, Bv8_196200_qjnt, Bv1_002180_rrwi, Bv9_213740_psjj,
Bv9_202680_nqhq, Bv6_149570_atec, Bv4_086560_qcqe, Bv5_110650_rjfc, Bv4_094080_jnme, Bv1_008540_ygna, Bv8_193960_xyau, Bv_007090_hqsj, Bv4_081130_jiwt, Bv6_127520_qhsx, Bv5_123921z1679, Bv9_223350_epeu, Bv2_035241z384, Bv7_163781z2382, Bv3_054000_tzah, Bv3_061600_hpkt, Bv8_201610_mjwh, Bv5_101480_imzu, Bv8_199140_zrhd, Bv1_019880_widh, Bv3_058011z741, Bv5_098340_qamf, Bv2_040470_cnsk, Bv8_197760_izzg, Bv1_001830_umgt,
Bv9_215850_srwo, Bv1_020370_uwew, Bv7_177810_yjso, Bv3_065660_tjht, Bv7_175890_eizi, Bv6_143820_gpcm, Bv_008430_qdfk, Bv2_041470_qgnu, Bv4_072680_wdri, Bv1_021120_tzzn, Bv5_115440_dggo, Bv7_158020_ikrc, Bv2_033890_fypc, Bv5_104581z1350, Bv5_112230_minw, Bv1_019220_mogs, Bv8_182940_cqxp, Bv6_139820_sgma, Bv7_173550_exhw, Bv_003390_znhr, Bv1_012310_qonh, Bv4_074950_irto, Bv_017550_wgpy, Bv4_094870_jujt, Bv4_079550_ziyi,
Bv_010660_dixi, Bv7_164201z2405, Bv_000620_mgia, Bv5_117880_fmfe, Bv_018361z943, Bv2_037440_ifnz, Bv4_075110_mouj, Bv3_048600_ggio, Bv4_071460_ztpw, Bv5_119430_zden, Bv5_111640_txnz, Bv8_197880_wfum, Bv6_156041z2236, Bv5_113100_keio, Bv3_051320_dudg, Bv4_085140_xced, Bv7_180600_jhen, Bv4_081530_kikr, Bv6_149371z2179, Bv8_183080_epei, Bv4_071920_aodh, Bv7_162980_fgyg, Bv6_151520_csfx, Bv1_005830_tcsw, Bv4_087680_jpag,
Bv5_106820_tofq, Bv6_152340_fznc, Bv_006580_hejh, Bv7_163411z2367, Bv6_151330_ydsf, Bv6_135100_ymzn, Bv9_211251z3251, Bv3_066390_atgi, Bv8_197380_otqh, Bv6_142500_exrp, Bv2_029970_owok, Bv1_000440_xpyy, Bv_037351z5911, Bv_039000_mqun, Bv3_061710_eiwy, Bv_015400_isox, Bv_015530_kjxx, Bv2_032290_mcwz, Bv8_188060_syot, Bv9_208211z3147, Bv7_173030_ehef, Bv7_177700_dygi, Bv5_105630_fnye, Bv8_189600_iupj, Bv9_215560_zqao,
Bv_025830_nncj, Bv2_037280_mpnd, Bv7_166470_zafk, Bv1_019420_ihcz, Bv3_061580_fxmt, Bv8_191100_wnft, Bv5_119500_cuwt, Bv6_142320_mfkc, Bv_012680_quxm, Bv9_212640_sirk, Bv5_120530_koad, Bv_016140_yeyi, Bv8_200111z2952, Bv9_208231z3149, Bv8_194870_wxzk, Bv7_179390_esrp, Bv7_167610_oygh, Bv1_005620_cxoq, Bv_037010_qzuo, Bv7_169020_wnnx, Bv_008400_ipip, Bv7_166510_djdd, Bv1_011820_edrr, Bv9_209090_cuqy, Bv6_141510_oydx,
Bv3_065130_zupi, Bv6_145670_syhk, Bv7_165650_huoh, Bv1_005240_mnyn, Bv2_042080_jedk, Bv8_182990_afqo, Bv7_170390_iege, Bv7_164280_ixfm, Bv9_214010_kwcc, Bv3_053840_aofp, Bv8_188441z2839, Bv9_209280_hyhy, Bv7_159500_weqy, Bv7_174390_koiq, Bv3_066020_xjni, Bv6_151450_cndk, Bv2_038470_xyyt, Bv6_151730_wcto, Bv9_211210_ooqk, Bv6_137030_niio, Bv1_000500_ghtj, Bv7_180111z2680, Bv8_185421z2729, Bv3_064080_potm, Bv8_183810_zcfp,
Bv7_170580_aiyc, Bv3_052460_ahhw, Bv3_068070_dzsu, Bv1_006190_tmni, Bv_014750_fqhs, Bv7_177070_myzy, Bv6_128290_qdqh, Bv9_224611z3342, Bv2_041070_mhzt, Bv3_059620_npjf, Bv6_140610_ffow, Bv7_176330_yoqe, Bv7_168140_qecz, Bv5_104930_erjn, Bv9_222860_dmzk, Bv9_207280_czqe, Bv_014890_rzso, Bv4_083810_qsct, Bv9_212350_hrfs, Bv1_010550_yods, Bv1_011860_qkpi, Bv2_039391z519, Bv4_095190_rrar, Bv6_148000_pfpc, Bv9_220220_yhtg,
Bv3_052480_tozd, Bv2_035890_ooug, Bv6_138660_qxdy, Bv7_167130_kugn, Bv3_062020_upng, Bv9_204210_pmor, Bv_030711z3595, Bv5_125330_cwhm, Bv7_171181z2593, Bv7_175730_unnk, Bv6_149040_dgrz, Bv6_156111z2242, Bv6_147540_qxmu, Bv9_222060_xejm, Bv2_030730_pdej, Bv_002431z76, Bv7_162560_uueu, Bv5_110220_fnuq, Bv1_000380_fhar, Bv2_029280_onwo, Bv8_193300_fwtc, Bv7_163881z2386, Bv5_123810_ftie, Bv5_115600_hpod, Bv6_135780_ijmx,
Bv4_075250_sajf, Bv2_044630_stwk, Bv4_093560_wiiu, Bv2_045840_qtyg, Bv8_183630_piau, Bv3_057100_adgm, Bv6_137530_mjac, Bv2_040130_usnd, Bv3_050920_zicu, Bv4_093701z1182, Bv4_072090_efrd, Bv3_067700_uccs, Bv6_140790_fisk, Bv3_063330_yeqm, Bv5_116400_jcwu, Bv3_054160_ywua, Bv_014980_zwpz, Bv1_020160_yfng, Bv6_155330_xmtk, Bv8_188200_cftu, Bv_015290_jmrk, Bv1_002340_fhcr, Bv6_133010_cjnn, Bv7_162161z2337, Bv1_010570_jfsm,
Bv8_192520_xxoc, Bv1_011140_hxhk, Bv4_092641z1159, Bv4_075970_fyhy, Bv2_036390_yaop, Bv6_154110_fupq, Bv7_169820_jyzt, Bv1_011620_nxoz, Bv3_050060_pahz, Bv_001490_yywz, Bv6_152090_ezmc, Bv6_152160_peke, Bv5_116260_ttwk, Bv3_053220_cxup, Bv2_025510_ezno, Bv2_042930_kthj, Bv4_075300_qshd, Bv3_058370_owae, Bv9_208130_euhx, Bv3_049390_hnsi, Bv6_147310_dnqg, Bv_008740_tmsg, Bv9_210620_rrno, Bv5_111960_iruw, Bv6_152510_hofy,
Bv_010640_zrmq, Bv4_071760_qmxs, Bv2_036251z399, Bv5_113540_cjmy, Bv3_068800_ijrw, Bv9_206110_oaka, Bv3_055231z698, Bv2_033060_khcy, Bv7_179360_azwj, Bv2_033840_upfd, Bv5_102210_mtuz, Bv4_096140_udka, Bv8_184421z2720, Bv3_056280_ezki, Bv9_224800_wfho, Bv2_039701z530, Bv5_101350_zccx, Bv1_012370_upjm, Bv6_148730_ujrk, Bv2_043940_gdty, Bv6_129040_rtkj, Bv1_007940_epug, Bv7_165891z2485, Bv2_040460_yhms, Bv_022591z1761,
Bv8_201181z2989, Bv6_130920_frdf, Bv7_165460_dguw, Bv9_208750_cwhf, Bv3_058380_dqyp, Bv5_126210_qiqh, Bv2_034440_iyck, Bv6_139280_ymtp, Bv4_088990_hqhd, Bv9_210111z3225, Bv1_013271z158, Bv2_038750_cymo, Bv4_085790_egcm, Bv8_188490_iywu, Bv8_186910_etyu, Bv1_014230_quko, Bv5_114210_tspn, Bv6_145520_kyfx, Bv4_075320_jrky, Bv5_124220_eicz, Bv4_092410_akat, Bv3_055270_hcaq, Bv4_091200_wfaa, Bv4_081440_riqq, Bv5_103070_wige,
Bv5_106230_xijh, Bv6_149420_ohkc, Bv2_031790_pwcg, Bv8_193450_doak, Bv3_058670_qxqk, Bv9_208260_etyd, Bv9_206900_ishk, Bv1_014850_ptsn, Bv6_148110_nuir, Bv8_185240_zzoj, Bv6_140590_rqdw, Bv3_053530_ocrf, Bv1_014231z201, Bv6_147980_dzcp, Bv6_155350_jetw, Bv_001610_oqaz, Bv6_127231z1795, Bv3_047950_agpg, Bv7_172070_drpr, Bv3_063010_urxj, Bv7_168370_ixzw, Bv6_144930_oqgf, Bv_009360_kgam, Bv2_034310_wfkm, Bv7_177271z2619,
Bv9_214340_xemu, Bv9_208790_jwot, Bv9_204350_zhrd, Bv1_010350_qeck, Bv8_184041z2715, Bv7_161010_ykjm, Bv4_077950_drsg, Bv7_173360_jooj, Bv6_130490_iccr, Bv9_203950_yfks, Bv1_007740_rjks, Bv9_202690_cqos, Bv4_087360_tywk, Bv5_124450_ruxq, Bv4_081200_rtsu, Bv9_214640_tquz, Bv5_101430_rxak, Bv9_217080_xyck, Bv5_100220_szwz, Bv3_060380_koim, Bv5_115300_cjoq, Bv4_086070_fgto, Bv4_076560_kwrn, Bv4_096280_fyod, Bv_004501z147,
Bv7_173020_ikts, Bv3_057330_wdof, Bv2_043020_eqiq, Bv5_111710_hswd, Bv_037401z5934, Bv2_043320_mwxc, Bv3_068900_gdph, Bv9_207460_eezu, Bv7_177820_ggqo, Bv8_186000_dpty, Bv2_040750_pozt, Bv5_103820_jmcn, Bv4_081710_ifnk, Bv2_042610_cemu, Bv_003300_iwmx, Bv5_114860_jsyf, Bv8_192530_dshp, Bv_000140_euky, Bv2_027590_uyzx, Bv7_180050_gsuk, Bv6_137970_zweq, Bv1_003750_ujgj, Bv4_096010_nmdu, Bv3_057120_nfgz, Bv7_164730_jaer,
Bv1_019090_rims, Bv_003050_dfii, Bv7_168780_zscw, Bv5_111040_dyuy, Bv2_028360_kfyw, Bv1_008870_qwjd, Bv3_059700_dtto, Bv4_090080_rgix, Bv_003240_ttcu, Bv5_118930_yzhx, Bv9_220540_qhfe, Bv3_056720_thms, Bv6_146470_ehxw, Bv4_076570_zikj, Bv4_097300_xqst, Bv5_105820_ddrx, Bv8_191760_rhxh, Bv4_091350_idzk, Bv6_133250_ytyg, Bv3_054460_tcdj, Bv9_218390_pqep, Bv_007020_wpzu, Bv7_165260_nqcy, Bv1_014210_ozes, Bv_013740_wcmq,
Bv4_094261z1207, Bv5_099840_spmi, Bv9_213331z3293, Bv2_033880_shut, Bv5_123740_ttia, Bv6_136380_wxeh, Bv1_017440_rzyz, Bv7_179381z2658, Bv5_098380_cqwr, Bv6_155050_yefe, Bv1_015490_wamm, Bv8_183620_guhn, Bv4_094840_csri, Bv1_021841z296, Bv6_128590_ftrf, Bv1_011600_gazr, Bv5_119130_hdhi, Bv1_009421z43, Bv3_053330_usan, Bv6_147940_riuo, Bv5_109030_mjof, Bv5_105540_onra, Bv_029410_tcig, Bv6_136890_dsgd, Bv8_187891z2802,
Bv_013840_ryiq, Bv4_074430_ujyj, Bv4_082110_spad, Bv8_186680_fswh, Bv_026950_dqkm, Bv1_002480_nawq, Bv2_029740_aeat, Bv1_009550_niny, Bv4_091700_fkuy, Bv4_089410_cssp, Bv_014220_dzey, Bv8_185901z2735, Bv1_019810_cgkm, Bv7_177590_ksaz, Bv2_032830_ucfs, Bv8_195410_iqhg, Bv5_114670_ugrd, Bv8_185260_daod, Bv4_073520_yxjd, Bv7_177240_zgpm, Bv3_070440_wtti, Bv8_185200_gnjw, Bv8_194020_jwkr, Bv4_084450_wzwk, Bv9_222450_emqk,
Bv2_039190_cqjs, Bv6_151250_nkyw, Bv1_006930_zrye, Bv_038310_fozp, Bv7_178690_yshc, Bv6_141590_fxhq, Bv5_120850_ukak, Bv9_212310_gone, Bv6_133171z1810, Bv6_130371z1802, Bv6_155400_qrdz, Bv7_169520_osqk, Bv5_107781z1400, Bv3_057770_rsat, Bv8_181400_zguf, Bv6_149260_fkpe, Bv7_172590_rgyi, Bv8_192920_rkwh, Bv9_218550_mgrh, Bv_040931z7655, Bv8_197730_ccxo, Bv4_079000_uzuo, Bv8_186341z2741, Bv5_122950_pgyw, Bv_014400_ktyz,
Bv9_213020_yxot, Bv8_200100_otoo, Bv4_097350_okyu, Bv4_087260_yeqh, Bv1_014411z214, Bv1_004780_ften, Bv8_197830_dimm, Bv_015050_qoih, Bv9_224351z3340, Bv2_047530_uxwj, Bv8_202150_rqoa, Bv_003450_iwad, Bv6_139060_jsaq, Bv6_135550_hnzj, Bv6_151100_ejzm, Bv8_190411z2905, Bv9_204600_uoqs, Bv9_212930_oyjq, Bv1_021780_heut, Bv_015880_gjus, Bv6_128600_fqcr, Bv5_109990_ygoi, Bv7_170290_oowr, Bv3_059110_ewcx, Bv5_118410_dzkm,
Bv8_201450_wmys, Bv4_086750_ddta, Bv7_179991z2676, Bv6_150601z2189, Bv_005300_wjkn, Bv7_170820_gjwy, Bv2_043220_rzpp, Bv2_045430_tsax, Bv6_149490_kpsy, Bv6_155810_chof, Bv_001241z29, Bv_015830_cuqd, Bv5_121130_rdtk, Bv1_011630_mwgz, Bv_020771z1409, Bv6_130521z1803, Bv2_032790_cfze, Bv_007370_cush, Bv1_023040_pajc, Bv9_219190_sqtg, Bv2_037321z432, Bv9_218020_yahr, Bv1_014380_jgnc, Bv4_081880_pwae, Bv4_086160_cqyx,
Bv3_051080_ruqg, Bv5_113350_qyjf, Bv1_013621z171, Bv7_169810_jkoe, Bv8_196720_afpe, Bv9_214090_zdyg, Bv7_160490_knek, Bv7_163060_iozx, Bv3_058290_paan, Bv8_187980_dmti, Bv1_014200_ohpd, Bv_007240_jxcn, Bv4_093850_tari, Bv6_150090_nhyf, Bv5_113580_qmuk, Bv5_108770_edoi, Bv2_027120_npie, Bv2_031430_tsdz, Bv6_155890_owtc, Bv8_188441z2836, Bv9_214490_ofji, Bv1_019690_gzfp, Bv6_144211z2048, Bv6_128830_heit, Bv4_074690_jaxj,
Bv3_068500_ymit, Bv3_070731z933, Bv4_083430_wfoh, Bv1_005730_mytr, Bv4_094141z1198, Bv1_020760_rrhq, Bv1_020240_wtza, Bv2_043240_aada, Bv6_141731z1939, Bv5_126010_hoxw, Bv4_081220_zwet, Bv2_039310_wyfu, Bv9_215360_dxfs, Bv5_114530_ydgy, Bv_001270_ijji, Bv4_075390_wehz, Bv9_215120_mmwp, Bv8_188460_aupr, Bv_030861z3652, Bv8_188990_ghuf, Bv6_136490_wngt, Bv2_030250_xmqw, Bv7_167840_ydxs, Bv6_141110_ycim, Bv5_126500_iwxz,
Bv8_191290_cxdf, Bv9_209470_cqmp, Bv_027910_tomw, Bv8_201131z2982, Bv7_161390_ckur, Bv7_171030_idip, Bv7_166130_dxyz, Bv_012290_zyhf, Bv7_179790_jpht, Bv1_006280_gdiw, Bv7_161400_szdm, Bv3_053340_yinn, Bv7_162160_wscq, Bv6_153470_xtrh, Bv6_130770_ktyo, Bv5_123370_phyi, Bv3_062980_fdrf, Bv8_182150_ezjj, Bv3_053730_fcuq, Bv1_002350_xqrc, Bv6_129200_yfoh, Bv5_109471z1443, Bv1_013800_omfh, Bv4_084950_zrxi, Bv3_069921z901,
Bv4_094790_ouwp, Bv9_218530_cphe, Bv5_118670_icgz, Bv1_019710_ccjj, Bv5_111650_qddj, Bv6_153200_hyqn, Bv6_136590_ormt, Bv7_167641z2558, Bv4_083320_kspm, Bv4_093821z1185, Bv5_102730_momm, Bv6_154630_nrxr, Bv4_077140_frye, Bv8_192311z2918, Bv3_056490_hthk, Bv_004390_nfwt, Bv5_114420_kcwp, Bv3_070570_dtkw, Bv5_118000_ttef, Bv_003531z107, Bv5_103880_omwj, Bv5_107200_tcwf, Bv6_139090_mihw, Bv6_129700_rpfm, Bv6_155380_roxe,
Bv6_144191z2042, Bv_010731z331, Bv6_154700_darf, Bv7_160430_tnso, Bv7_168940_pnhe, Bv3_061020_uqxg, Bv1_012140_dzho, Bv1_010890_ruug, Bv1_006550_sunf, Bv8_195830_tsxr, Bv7_163561z2377, Bv4_084880_azij
